A KEGG organism pathway
Organism: Dipodomys merriami (Merriam's kangaroo rat) (Eukaryotes > Animals > Mammals > Rodents)
Genes are placed on KEGG's reference pathway by orthology. The organism may not use every step.
Only part of this genome's gene assignments is listed here.

## Interactions and regulation (reference wiring, genes placed by orthology)
* Key: -> activation, -| inhibition, => induced expression, =| repressed expression, --- binding, -+- dissociation, ..> indirect effect, -/- lost interaction, ... state change.
* Cd80/Cd86 -> Cd28
* 138818231 [TNFSF6]/138819730 [TNFSF6] -> Fas
* Cd40lg -> Cd40
* Cd86 -> Cd28

## Genes
* Cd40 (138805238): (RefSeq) tumor necrosis factor receptor superfamily member 5 isoform X1 [K03160]
* Cd40lg (138839331): (RefSeq) CD40 ligand [K03161]
* Tshr (138804949): thyrotropin receptor [K04249]
* 138818231: tumor necrosis factor ligand superfamily member 6-like [K04389]
* 138819730: tumor necrosis factor ligand superfamily member 6-like [K04389]
* Fas (138826105): (RefSeq) tumor necrosis factor receptor superfamily member 6 [K04390]
* Tshb (138816575): (RefSeq) thyrotropin subunit beta isoform X1 [K05251]
* Cd80 (138832338): CD80 antigen [K05412]
* Cd86 (138832310): CD86 antigen [K05413]
* 138816943: interferon alpha-2-like [K05414]
* 138816946: interferon alpha-3-like [K05414]
* 138816956: interferon alpha-3-like [K05414]
* 138816961: interferon alpha-3-like [K05414]
* 138816976: interferon alpha-3-like [K05414]
* 138816983: interferon alpha-3-like [K05414]
* 138816990: interferon alpha-3-like [K05414]
* 138817004: interferon alpha-3-like [K05414]
* 138817010: interferon alpha-2-like [K05414]
* Il5 (138808043): (RefSeq) interleukin-5 [K05428]
* 138808224: interleukin-5-like [K05428]
* Il2 (138826807): (RefSeq) interleukin-2 [K05429]
* 138808023: interleukin-4-like [K05430]
* Il10 (138841016): (RefSeq) interleukin-10 isoform X1 [K05443]
* Cd28 (138824704): CD28 antigen [K06470]
* Ctla4 (138832359): cytotoxic T-lymphocyte-associated protein 4 [K06538]
* 138828292: HLA class I histocompatibility antigen, B alpha chain-like [K06751]
* 138828181: HLA class II histocompatibility antigen, DO alpha chain [K06752]
* 138828193: H-2 class II histocompatibility antigen, E-S beta chain-like isoform X1 [K06752]
* Prf1 (138826016): perforin 1 [K07818]
* Cga (138819035): (RefSeq) glycoprotein hormones alpha chain [K08522]
* Tg (138806344): thyroglobulin [K10809]

This pathway is Autoimmune thyroid disease - Dipodomys merriami (Merriam's kangaroo rat).
KEGG pathway dmer05320
Class: Human Diseases > Immune disease

The classification of autoimmune throid disease (AITD) includes Hashimoto's thyroiditis (HT) or chronic autoimmune thyroiditis and its variants, Graves' disease (GD) and autoimmune atrophic thyroiditis or primary myxedema. HT is characterized by the presence of goitre, thyroid autoantibodies against thyroid peroxidase (TPO) and thyroglobulin (Tg) in serum and varying degrees of thyroid dysfunction. During HT, self-reactive CD4+ T lymphocytes (Th) recruit B cells and CD8+ T cells (CTL) into the thyroid. Disease progression leads to the death of thyroid cells and hypothyroidism. Both autoantibodies and thyroid-specific cytotoxic T lymphocytes (CTLs) have been proposed to be responsible for autoimmune thyrocyte depletion. In GD, the TSH-R is the most important autoantigen. Antibodies directed against it mimic the effects of the hormone on thyroid cells, TSH, stimulating autonomous production of thyroxine and triiodothyronine and causing hyperthyroidism. The presence of TSH-R-blocking antibodies that bind the TSH receptor in a similar fashion to the antibodies in patients with Grave's disease but that block rather than activate the receptor explains some cases of atrophic hypothyroidism.
